Wybutosine-tRNA(Phe) biosynthesis in Syrrhaptes paradoxus

Class: tRNA modification. Proteins placed by automatic annotation (unreviewed entries).

Member: tRNA 4-demethylwyosine synthase (AdoMet-dependent) (EC 4.1.3.44). Genes: Tyw1 (SYRPAR_R03398, A0A7L3B5Q2)
  N(1)-methylguanosine(37) in tRNA(Phe) + pyruvate + S-adenosyl-L-methionine = 4-demethylwyosine(37) in tRNA(Phe) + 5'-deoxyadenosine + L-methionine + CO2 + H2O [RHEA:36347]
Member: tRNA(Phe) 7-[(3-amino-3-carboxypropyl)-4-demethylwyosine(37)-N(4)]-methyltransferase (EC 2.1.1.282). Genes: Tyw3 (SYRPAR_R02087, A0A7L3BCC8)
  4-demethyl-7-[(3S)-3-amino-3-carboxypropyl]wyosine(37) in tRNA(Phe) + S-adenosyl-L-methionine = 7-[(3S)-3-amino-3-carboxypropyl]wyosine(37) in tRNA(Phe) + S-adenosyl-L-homocysteine + H(+) [RHEA:36635]
Member: tRNA(Phe) [7-(3-amino-3-carboxypropyl)wyosine(37)-O]-methyltransferase (EC 2.1.1.290); tRNA(Phe) {7-[3-amino-3-(methoxycarbonyl)propyl]wyosine(37)-N}-methoxycarbonyltransferase (EC 2.3.1.231). Genes: Lcmt2 (SYRPAR_R01085, A0A7L3BD08)
  7-[(3S)-3-amino-3-carboxypropyl]wyosine(37) in tRNA(Phe) + S-adenosyl-L-methionine = 7-[(3S)-(3-amino-3-methoxycarbonyl)propyl]wyosine(37) in tRNA(Phe) + S-adenosyl-L-homocysteine [RHEA:36903]
  7-[(3S)-(3-amino-3-methoxycarbonyl)propyl]wyosine(37) in tRNA(Phe) + S-adenosyl-L-methionine + CO2 = wybutosine(37) in tRNA(Phe) + S-adenosyl-L-homocysteine + 2 H(+) [RHEA:37119]
